Phosphatidylserine biosynthesis in Salmo salar

Class: Phospholipid metabolism. Proteins placed by automatic annotation (unreviewed entries).

Member: L-serine-phosphatidylethanolamine phosphatidyltransferase (EC 2.7.8.29). Genes: LOC106570478 (A0A1S3M514)
  a 1,2-diacyl-sn-glycero-3-phosphoethanolamine + L-serine = a 1,2-diacyl-sn-glycero-3-phospho-L-serine + ethanolamine [RHEA:27606]
Member: L-serine-phosphatidylethanolamine phosphatidyltransferase (EC 2.7.8.29). Genes: ptdss2 (A0A1S3KKY0)
  a 1,2-diacyl-sn-glycero-3-phosphoethanolamine + L-serine = a 1,2-diacyl-sn-glycero-3-phospho-L-serine + ethanolamine [RHEA:27606]
  1-hexadecanoyl-2-(9Z-octadecenoyl)-sn-glycero-3-phosphoethanolamine + L-serine = 1-hexadecanoyl-2-(9Z-octadecenoyl)-sn-glycero-3-phospho-L-serine + ethanolamine [RHEA:41484]
  1-(1Z-octadecenyl)-2-(9Z-octadecenoyl)-sn-glycero-3-phosphoethanolamine + L-serine = 1-(1Z-octadecenyl)-2-(9Z-octadecenoyl)-sn-glycero-3-phospho-L-serine + ethanolamine [RHEA:41600]
  1-octadecanoyl-2-(5Z,8Z,11Z,14Z)-eicosatetraenoyl-sn-glycero-3-phosphoethanolamine + L-serine = 1-octadecanoyl-2-(5Z,8Z,11Z,14Z)-eicosatetraenoyl-sn-glycero-3-phosphoserine + ethanolamine [RHEA:41500]
  1-octadecanoyl-2-(9Z-octadecenoyl)-sn-glycero-3-phosphoethanolamine + L-serine = 1-octadecanoyl-2-(9Z-octadecenoyl)-sn-glycero-3-phospho-L-serine + ethanolamine [RHEA:40795]
  1-hexadecanoyl-2-(4Z,7Z,10Z,13Z,16Z,19Z-docosahexaenoyl)-sn-glycero-3-phosphoethanolamine + L-serine = 1-hexadecanoyl-2-(4Z,7Z,10Z,13Z,16Z,19Z-docosahexaenoyl)-sn-glycero-3-phosphoserine + ethanolamine [RHEA:41488]
  1-(1Z-octadecenyl)-2-(4Z,7Z,10Z,13Z,16Z,19Z-docosahexaenoyl)-sn-glycero-3-phosphoethanolamine + L-serine = 1-(1Z-octadecenyl)-2-(4Z,7Z,10Z,13Z,16Z,19Z-docosahexaenoyl)-sn-glycero-3-phospho-L-serine + ethanolamine [RHEA:41496]
  1-octadecanoyl-2-(4Z,7Z,10Z,13Z,16Z,19Z-docosahexaenoyl)-sn-glycero-3-phosphoethanolamine + L-serine = 1-octadecanoyl-2-(4Z,7Z,10Z,13Z,16Z,19Z-docosahexaenoyl)-sn-glycero-3-phosphoserine + ethanolamine [RHEA:41492]
  1-(1Z-octadecenyl)-2-(5Z,8Z,11Z,14Z- eicosatetraenoyl)-sn-glycero-3-phosphoethanolamine + L-serine = 1-(1Z-octadecenyl)-2-(5Z,8Z,11Z,14Z-eicosatetraenoyl)-sn-glycero-3-phospho-L-serine + ethanolamine [RHEA:41604]
Member: L-serine-phosphatidylethanolamine phosphatidyltransferase (EC 2.7.8.29). Genes: ptdss2 (A0A1S3KKN8)
  a 1,2-diacyl-sn-glycero-3-phosphoethanolamine + L-serine = a 1,2-diacyl-sn-glycero-3-phospho-L-serine + ethanolamine [RHEA:27606]
  1-(1Z-octadecenyl)-2-(5Z,8Z,11Z,14Z- eicosatetraenoyl)-sn-glycero-3-phosphoethanolamine + L-serine = 1-(1Z-octadecenyl)-2-(5Z,8Z,11Z,14Z-eicosatetraenoyl)-sn-glycero-3-phospho-L-serine + ethanolamine [RHEA:41604]
  1-octadecanoyl-2-(4Z,7Z,10Z,13Z,16Z,19Z-docosahexaenoyl)-sn-glycero-3-phosphoethanolamine + L-serine = 1-octadecanoyl-2-(4Z,7Z,10Z,13Z,16Z,19Z-docosahexaenoyl)-sn-glycero-3-phosphoserine + ethanolamine [RHEA:41492]
  1-hexadecanoyl-2-(4Z,7Z,10Z,13Z,16Z,19Z-docosahexaenoyl)-sn-glycero-3-phosphoethanolamine + L-serine = 1-hexadecanoyl-2-(4Z,7Z,10Z,13Z,16Z,19Z-docosahexaenoyl)-sn-glycero-3-phosphoserine + ethanolamine [RHEA:41488]
  1-hexadecanoyl-2-(9Z-octadecenoyl)-sn-glycero-3-phosphoethanolamine + L-serine = 1-hexadecanoyl-2-(9Z-octadecenoyl)-sn-glycero-3-phospho-L-serine + ethanolamine [RHEA:41484]
  1-(1Z-octadecenyl)-2-(4Z,7Z,10Z,13Z,16Z,19Z-docosahexaenoyl)-sn-glycero-3-phosphoethanolamine + L-serine = 1-(1Z-octadecenyl)-2-(4Z,7Z,10Z,13Z,16Z,19Z-docosahexaenoyl)-sn-glycero-3-phospho-L-serine + ethanolamine [RHEA:41496]
  1-octadecanoyl-2-(9Z-octadecenoyl)-sn-glycero-3-phosphoethanolamine + L-serine = 1-octadecanoyl-2-(9Z-octadecenoyl)-sn-glycero-3-phospho-L-serine + ethanolamine [RHEA:40795]
  1-(1Z-octadecenyl)-2-(9Z-octadecenoyl)-sn-glycero-3-phosphoethanolamine + L-serine = 1-(1Z-octadecenyl)-2-(9Z-octadecenoyl)-sn-glycero-3-phospho-L-serine + ethanolamine [RHEA:41600]
  1-octadecanoyl-2-(5Z,8Z,11Z,14Z)-eicosatetraenoyl-sn-glycero-3-phosphoethanolamine + L-serine = 1-octadecanoyl-2-(5Z,8Z,11Z,14Z)-eicosatetraenoyl-sn-glycero-3-phosphoserine + ethanolamine [RHEA:41500]
Member: L-serine-phosphatidylethanolamine phosphatidyltransferase (EC 2.7.8.29). Genes: LOC106588913 (A0A1S3Q1V3)
  a 1,2-diacyl-sn-glycero-3-phosphoethanolamine + L-serine = a 1,2-diacyl-sn-glycero-3-phospho-L-serine + ethanolamine [RHEA:27606]
  a 1,2-diacyl-sn-glycero-3-phosphocholine + L-serine = a 1,2-diacyl-sn-glycero-3-phospho-L-serine + choline [RHEA:45088]
